Beta-carotene biosynthesis in Rhodotorula graminis WP1

Class: Carotenoid biosynthesis. Proteins placed by automatic annotation (unreviewed entries).

Member: lycopene beta-cyclase (EC 5.5.1.19); 15-cis-phytoene synthase (EC 2.5.1.32). Genes: RHOBADRAFT_54075 (A0A194S0H1)
  gamma-carotene = all-trans-beta-carotene [RHEA:32239]
  all-trans-lycopene = gamma-carotene [RHEA:32219]
  2 (2E,6E,10E)-geranylgeranyl diphosphate = 15-cis-phytoene + 2 diphosphate [RHEA:34475]
